Taurine biosynthesis in Nothoprocta pentlandii

Class: Organosulfur biosynthesis. Proteins placed by automatic annotation (unreviewed entries).

Sub-pathway: hypotaurine from L-cysteine
Step 1 of 2: cysteine dioxygenase (EC 1.13.11.20). Genes: Cdo1 (NOTPEN_R01232, A0A7K7AAX7)
  L-cysteine + O2 = 3-sulfino-L-alanine + H(+) [RHEA:20441]
